Phytohormone action > signalling peptides > NCRP (non-cysteine-rich-peptide) category > TDL-peptide activity > TDL-peptide receptor (EMS1/MSP1)
Chenopodium quinoa, MapMan bin assignment (MapMan store resource 546)

Identifier: 11.10.1.7.2
Parent bin: Phytohormone action > signalling peptides > NCRP (non-cysteine-rich-peptide) category > TDL-peptide activity

Genes assigned to this bin (4):
- aur62018484-ra
- aur62020939-ra
- aur62021297-ra
- aur62033214-ra
